# External stimuli response > drought > stomatal closure signalling > histone methylase (CAU1/PRMT5)

Organism: Malus domestica
Source: MapMan bin assignment (PLAZA 5.0)

Genes assigned to this bin (3):
- MD15G1112100
- MD15G1112600
- MD08G1132700

Identifier: 26.5.1.1
Parent bin: External stimuli response > drought > stomatal closure signalling
